Organism: Bos grunniens. Proteins placed by automatic annotation (unreviewed entries).

Member: sulfate adenylyltransferase (EC 2.7.7.4); adenylyl-sulfate kinase (EC 2.7.1.25). Genes: PAPSS1 (A0A8B9WT58)
  sulfate + ATP + H(+) = adenosine 5'-phosphosulfate + diphosphate [RHEA:18133]
  adenosine 5'-phosphosulfate + ATP = 3'-phosphoadenylyl sulfate + ADP + H(+) [RHEA:24152]
Member: adenylyl-sulfate kinase (EC 2.7.1.25); sulfate adenylyltransferase (EC 2.7.7.4). Genes: PAPSS1 (A0A8B9WQ11)
  adenosine 5'-phosphosulfate + ATP = 3'-phosphoadenylyl sulfate + ADP + H(+) [RHEA:24152]
  sulfate + ATP + H(+) = adenosine 5'-phosphosulfate + diphosphate [RHEA:18133]
Other members. Genes: PAPSS2 (A0A8B9Y248)

Pathway: sulfate assimilation (sulfur metabolism) in Bos grunniens.
